# beta-Alanine metabolism - Kosakonia radicincitans
KEGG pathway krd00410
Organism: Kosakonia radicincitans (Prokaryotes > Bacteria > Enterobacteria > Kosakonia)
Projected from a reference pathway through KEGG orthologs, so not all of it need apply to this organism.
Class: Metabolism > Metabolism of other amino acids

[Pyrimidine degradation, uracil => beta-alanine, thymine => 3-aminoisobutanoate (module M00046, complete in this genome)]
(1) Uracil <=> 5,6-Dihydrouracil. 5,6-Dihydrouracil + NAD+ <=> Uracil + NADH + H+ (R00977, EC 1.3.1.1). Catalysed by dihydropyrimidine dehydrogenase (NAD+) subunit PreT: A3780_05815; dihydropyrimidine dehydrogenase (NAD+) subunit PreA: A3780_05810.
(2) 5,6-Dihydrouracil <=> 3-Ureidopropionate. 5,6-Dihydrouracil + H2O <=> 3-Ureidopropionate (R02269, EC 3.5.2.2). Catalysed by dihydropyrimidinase: A3780_05805.
(3) 3-Ureidopropionate <=> beta-Alanine. 3-Ureidopropionate + H2O <=> beta-Alanine + CO2 + Ammonia (R00905, EC 3.5.1.6). Catalysed by beta-ureidopropionase / N-carbamoyl-L-amino-acid hydrolase: A3780_05800, A3780_16590.
(4) New starting compound: Thymine => (R)-5,6-Dihydrothymine. (R)-5,6-Dihydrothymine + NAD+ <=> Thymine + NADH + H+ (R11026, EC 1.3.1.1). Catalysed by dihydropyrimidine dehydrogenase (NAD+) subunit PreT: A3780_05815; dihydropyrimidine dehydrogenase (NAD+) subunit PreA: A3780_05810.
(5) (R)-5,6-Dihydrothymine => (R)-3-Ureidoisobutyrate. (R)-5,6-Dihydrothymine + H2O <=> (R)-3-Ureidoisobutyrate (R03055, EC 3.5.2.2). Catalysed by dihydropyrimidinase: A3780_05805.
(6) (R)-3-Ureidoisobutyrate => (R)-3-Amino-2-methylpropanoate. (R)-3-Ureidoisobutyrate + H2O <=> (R)-3-Amino-2-methylpropanoate + CO2 + Ammonia (R04666, EC 3.5.1.6). Catalysed by beta-ureidopropionase / N-carbamoyl-L-amino-acid hydrolase: A3780_05800, A3780_16590.

[Further reactions]
  Propenoyl-CoA <=> 3-Hydroxypropionyl-CoA. 3-Hydroxypropionyl-CoA <=> Propenoyl-CoA + H2O (R03045, EC 4.2.1.17). Catalysed by 3-hydroxyacyl-CoA dehydrogenase / enoyl-CoA hydratase / 3-hydroxybutyryl-CoA epimerase: fadJ (A3780_16160); 3-hydroxyacyl-CoA dehydrogenase / enoyl-CoA hydratase / 3-hydroxybutyryl-CoA epimerase / enoyl-CoA isomerase: fadB (A3780_25810).
  beta-Alanine <=> 3-Oxopropanoate. beta-Alanine + 2-Oxoglutarate <=> 3-Oxopropanoate + L-Glutamate (R00908, EC 2.6.1.19, 2.6.1.55). Catalysed by 4-aminobutyrate aminotransferase: A3780_23220; taurine---2-oxoglutarate transaminase: A3780_05850.
  beta-Alanine => Pantothenate. ATP + (R)-Pantoate + beta-Alanine <=> AMP + Diphosphate + Pantothenate (R02473, EC 6.3.2.1). Catalysed by pantoate--beta-alanine ligase: panC (A3780_02925).
  L-Aspartate => beta-Alanine. L-Aspartate <=> beta-Alanine + CO2 (R00489, EC 4.1.1.11). Catalysed by aspartate 1-decarboxylase: A3780_02920.
  3-Aminopropanal => beta-Alanine. 3-Aminopropanal + NAD+ + H2O <=> beta-Alanine + NADH + H+ (R00904, EC 1.2.1.3). Catalysed by aldehyde dehydrogenase (NAD+): A3780_10625, A3780_14545.
  4-Aminobutyraldehyde => 4-Aminobutanoate. 4-Aminobutyraldehyde + NAD+ + H2O <=> 4-Aminobutanoate + NADH + H+ (R02549, EC 1.2.1.19, 1.2.1.3). Catalysed by aldehyde dehydrogenase (NAD+): A3780_10625, A3780_14545; aminobutyraldehyde dehydrogenase: A3780_11525.

[Modules complete in this genome]
  Pyrimidine degradation, uracil => beta-alanine, thymine => 3-aminoisobutanoate (M00046)
